L-cysteine biosynthesis in Roseicella frigidaeris

Class: Amino-acid biosynthesis. Proteins placed by automatic annotation (unreviewed entries).

Sub-pathway: L-cysteine from L-serine
Step 2 of 2: cysteine synthase (EC 2.5.1.47). Genes: cysK (DOO78_22385, A0A327M0N7)
  O-acetyl-L-serine + hydrogen sulfide = L-cysteine + acetate [RHEA:14829]
